# Riboflavin metabolism - Pseudobacillus badius
KEGG pathway bbad00740
Organism: Pseudobacillus badius (Prokaryotes > Bacteria > Bacilli > Pseudobacillus)
Derived from the reference map by orthology, which does not show that the pathway is active here.
Class: Metabolism > Metabolism of cofactors and vitamins

Riboflavin biosynthesis, plants and bacteria, GTP => riboflavin/FMN/FAD (module M00125, complete in this genome):
1) GTP => 2,5-Diamino-6-(5-phospho-D-ribosylamino)pyrimidin-4(3H)-one. GTP + 4 H2O <=> Formate + 2,5-Diamino-6-(5-phospho-D-ribosylamino)pyrimidin-4(3H)-one + 2 Orthophosphate (R00425, EC 3.5.4.25). Catalysed by 3,4-dihydroxy 2-butanone 4-phosphate synthase / GTP cyclohydrolase II: K7T73_09270.
2) 2,5-Diamino-6-(5-phospho-D-ribosylamino)pyrimidin-4(3H)-one => 5-Amino-6-(5'-phosphoribosylamino)uracil. 2,5-Diamino-6-(5-phospho-D-ribosylamino)pyrimidin-4(3H)-one + H2O <=> 5-Amino-6-(5'-phosphoribosylamino)uracil + Ammonia (R03459, EC 3.5.4.26). Catalysed by diaminohydroxyphosphoribosylaminopyrimidine deaminase / 5-amino-6-(5-phosphoribosylamino)uracil reductase: ribD (K7T73_09280).
3) 5-Amino-6-(5'-phosphoribosylamino)uracil => 5-Amino-6-(5'-phospho-D-ribitylamino)uracil. 5-Amino-6-(5'-phospho-D-ribitylamino)uracil + NADP+ <=> 5-Amino-6-(5'-phosphoribosylamino)uracil + NADPH + H+ (R03458, EC 1.1.1.193). Catalysed by diaminohydroxyphosphoribosylaminopyrimidine deaminase / 5-amino-6-(5-phosphoribosylamino)uracil reductase: ribD.
4) 5-Amino-6-(5'-phospho-D-ribitylamino)uracil => 5-Amino-6-(1-D-ribitylamino)uracil. 5-Amino-6-(5'-phospho-D-ribitylamino)uracil + H2O <=> 5-Amino-6-(1-D-ribitylamino)uracil + Orthophosphate (R07280, EC 3.1.3.104). Catalysed by 5-amino-6-(5-phospho-D-ribitylamino)uracil phosphatase: K7T73_04000.
5) New starting compound: D-Ribulose 5-phosphate => L-3,4-Dihydroxybutan-2-one 4-phosphate. D-Ribulose 5-phosphate <=> L-3,4-Dihydroxybutan-2-one 4-phosphate + Formate (R07281, EC 4.1.99.12). Catalysed by 3,4-dihydroxy 2-butanone 4-phosphate synthase / GTP cyclohydrolase II: K7T73_09270.
6) 5-Amino-6-(1-D-ribitylamino)uracil + L-3,4-Dihydroxybutan-2-one 4-phosphate => 6,7-Dimethyl-8-(D-ribityl)lumazine. 5-Amino-6-(1-D-ribitylamino)uracil + L-3,4-Dihydroxybutan-2-one 4-phosphate <=> 6,7-Dimethyl-8-(D-ribityl)lumazine + 2 H2O + Orthophosphate (R04457, EC 2.5.1.78). Catalysed by 6,7-dimethyl-8-ribityllumazine synthase: ribE (K7T73_09265).
7) 6,7-Dimethyl-8-(D-ribityl)lumazine => Riboflavin. 2 6,7-Dimethyl-8-(D-ribityl)lumazine <=> Riboflavin + 5-Amino-6-(1-D-ribitylamino)uracil (R00066, EC 2.5.1.9). Catalysed by riboflavin synthase: ribE (K7T73_09275).
8) Riboflavin => FMN. ATP + Riboflavin <=> ADP + FMN (R00549, EC 2.7.1.26). Catalysed by riboflavin kinase / FMN adenylyltransferase: K7T73_04810, ribF (K7T73_06445), K7T73_16285, K7T73_21245.
9) FMN => FAD. ATP + FMN <=> Diphosphate + FAD (R00161, EC 2.7.7.2). Catalysed by riboflavin kinase / FMN adenylyltransferase: K7T73_04810, ribF, K7T73_16285, K7T73_21245.

Further reactions:
* FMN => Reduced FMN. Reduced FMN + NADP+ <=> FMN + NADPH + H+ (R05706, EC 1.5.1.38). Catalysed by FMN reductase (NADPH): nfsA (K7T73_14085).
* Dimethylallyl diphosphate => Dimethylallyl phosphate. Dimethylallyl diphosphate + H2O <=> Dimethylallyl phosphate + Orthophosphate (R12896, EC 3.6.1.-). Catalysed by ADP-ribose diphosphatase: K7T73_11920.
* Prenol => Dimethylallyl phosphate. Prenol + ATP <=> Dimethylallyl phosphate + ADP (R12897, EC 2.7.1.-). Catalysed by hydroxyethylthiazole kinase: thiM (K7T73_05150).

Modules complete in this genome:
* Riboflavin biosynthesis, plants and bacteria, GTP => riboflavin/FMN/FAD (M00125)
